Lipoprotein biosynthesis (diacylglyceryl transfer) in Faecalibacterium prausnitzii L2-6

Class: Protein modification. Proteins placed by automatic annotation (unreviewed entries).

Member: phosphatidylglycerol--prolipoprotein diacylglyceryl transferase (EC 2.5.1.145). Genes: lgt (FP2_05750, D4K3W1)
  L-cysteinyl-[prolipoprotein] + a 1,2-diacyl-sn-glycero-3-phospho-(1'-sn-glycerol) = an S-1,2-diacyl-sn-glyceryl-L-cysteinyl-[prolipoprotein] + sn-glycerol 1-phosphate + H(+) [RHEA:56712]
